Pathway: Glycolysis / Gluconeogenesis - Marinobacter salarius
KEGG pathway msr00010
Organism: Marinobacter salarius (Prokaryotes > Bacteria > other Gammaproteobacteria > Marinobacter)
Genes are placed on KEGG's reference pathway by orthology. The organism may not use every step.
Class: Metabolism > Carbohydrate metabolism

## Glycolysis (Embden-Meyerhof pathway), glucose => pyruvate (module M00001, partly present)
Step 1: alpha-D-Glucose => alpha-D-Glucose 6-phosphate. ATP + alpha-D-Glucose <=> ADP + alpha-D-Glucose 6-phosphate (R01786, EC 2.7.1.2). Catalysed by glucokinase: AU15_18565.
Step 2: alpha-D-Glucose 6-phosphate <=> D-Fructose 6-phosphate (R13199, EC 5.3.1.9). Catalysed by glucose-6-phosphate isomerase: AU15_15655.
Step 3: D-Fructose 6-phosphate => D-Fructose 1,6-bisphosphate. ATP + D-Fructose 6-phosphate <=> ADP + D-Fructose 1,6-bisphosphate (R00756, EC 2.7.1.11). Catalysed by ATP-dependent phosphofructokinase / diphosphate-dependent phosphofructokinase: AU15_08560.
Step 4: D-Fructose 1,6-bisphosphate <=> Glycerone phosphate + D-Glyceraldehyde 3-phosphate (R01068, EC 4.1.2.13). Catalysed by fructose-bisphosphate aldolase, class II: AU15_12050.
Step 5: Glycerone phosphate <=> D-Glyceraldehyde 3-phosphate. D-Glyceraldehyde 3-phosphate <=> Glycerone phosphate (R01015, EC 5.3.1.1). Catalysed by triosephosphate isomerase (TIM): AU15_18465, AU15_10715.
Step 6: D-Glyceraldehyde 3-phosphate <=> 3-Phospho-D-glyceroyl phosphate. D-Glyceraldehyde 3-phosphate + Orthophosphate + NAD+ <=> 3-Phospho-D-glyceroyl phosphate + NADH + H+ (R01061, EC 1.2.1.12). Catalysed by glyceraldehyde 3-phosphate dehydrogenase (phosphorylating): gapA (AU15_18575), AU15_10205.
Step 7: 3-Phospho-D-glyceroyl phosphate <=> 3-Phospho-D-glycerate. Reaction R01512. No gene is listed for this step.
Step 8: 3-Phospho-D-glycerate <=> 2-Phospho-D-glycerate. 2-Phospho-D-glycerate <=> 3-Phospho-D-glycerate (R01518, EC 5.4.2.12). Catalysed by 2,3-bisphosphoglycerate-independent phosphoglycerate mutase: AU15_11665.
Step 9: 2-Phospho-D-glycerate <=> Phosphoenolpyruvate. 2-Phospho-D-glycerate <=> Phosphoenolpyruvate + H2O (R00658, EC 4.2.1.11). Catalysed by enolase 1/2/3: eno (AU15_16175).
Step 10: Phosphoenolpyruvate => Pyruvate. ATP + Pyruvate <=> ADP + Phosphoenolpyruvate (R00200, EC 2.7.1.40). Catalysed by pyruvate kinase: AU15_18580.

## Further reactions
* [Dihydrolipoyllysine-residue acetyltransferase] S-acetyldihydrolipoyllysine <=> Acetyl-CoA + Enzyme N6-(dihydrolipoyl)lysine. Acetyl-CoA + Enzyme N6-(dihydrolipoyl)lysine <=> CoA + [Dihydrolipoyllysine-residue acetyltransferase] S-acetyldihydrolipoyllysine (R02569, EC 2.3.1.12). Catalysed by pyruvate dehydrogenase E2 component (dihydrolipoyllysine-residue acetyltransferase): AU15_10850.
* Enzyme N6-(dihydrolipoyl)lysine <=> Enzyme N6-(lipoyl)lysine. Enzyme N6-(dihydrolipoyl)lysine + NAD+ <=> Enzyme N6-(lipoyl)lysine + NADH + H+ (R07618, EC 1.8.1.4). Catalysed by dihydrolipoyl dehydrogenase: AU15_07095, AU15_02415.
* beta-D-Glucose => beta-D-Glucose 6-phosphate. ATP + beta-D-Glucose <=> ADP + beta-D-Glucose 6-phosphate (R01600, EC 2.7.1.2). Catalysed by glucokinase: AU15_18565.
* alpha-D-Glucose 6-phosphate <=> beta-D-Glucose 6-phosphate (R02739, EC 5.3.1.9). Catalysed by glucose-6-phosphate isomerase: AU15_15655.
* alpha-D-Glucose 6-phosphate <=> beta-D-Fructose 6-phosphate (R02740, EC 5.3.1.9). Catalysed by glucose-6-phosphate isomerase: AU15_15655.
* D-Fructose 6-phosphate <=> D-Fructose 1,6-bisphosphate. Diphosphate + D-Fructose 6-phosphate <=> Orthophosphate + D-Fructose 1,6-bisphosphate (R00764, EC 2.7.1.90). Catalysed by ATP-dependent phosphofructokinase / diphosphate-dependent phosphofructokinase: AU15_08560.
* Acetaldehyde <=> Acetate. Acetaldehyde + NAD+ + H2O <=> Acetate + NADH + H+ (R00710, EC 1.2.1.3). Catalysed by aldehyde dehydrogenase (NAD+): AU15_22185, AU15_18945.
* Ethanol <=> Acetaldehyde. Ethanol + NAD+ <=> Acetaldehyde + NADH + H+ (R00754, EC 1.1.1.1). Catalysed by alcohol dehydrogenase: AU15_06480; S-(hydroxymethyl)glutathione dehydrogenase / alcohol dehydrogenase: AU15_09395.
* D-Glucose 1-phosphate <=> alpha-D-Glucose 6-phosphate (R00959, EC 5.4.2.2). Catalysed by phosphomannomutase / phosphoglucomutase: AU15_02025.
